# Secondary metabolism > phenolics > flavonoid biosynthesis > polyketide/acetate pathway

Organism: Pisum sativum
Source: MapMan bin assignment (PLAZA 5.0)

Secondary metabolism > phenolics > flavonoid biosynthesis > polyketide/acetate pathway > enoyl-CoA hydratase (ECH) (1):
Psat5g197360

Secondary metabolism > phenolics > flavonoid biosynthesis > polyketide/acetate pathway > hydroxyacyl-CoA dehydrogenase (HCD) (1):
Psat3g206480

Secondary metabolism > phenolics > flavonoid biosynthesis > polyketide/acetate pathway > 3-ketoacyl-CoA thiolase (KAT) (2):
- Psat7g235200
- Psat6g047680

Secondary metabolism > phenolics > flavonoid biosynthesis > polyketide/acetate pathway > acetyl-CoA carboxylase (ACC) (1):
- Psat5g137080

Identifier: 9.2.2.1
Parent bin: Secondary metabolism > phenolics > flavonoid biosynthesis
Child terms with annotated genes: Secondary metabolism > phenolics > flavonoid biosynthesis > polyketide/acetate pathway > enoyl-CoA hydratase (ECH) (1); Secondary metabolism > phenolics > flavonoid biosynthesis > polyketide/acetate pathway > hydroxyacyl-CoA dehydrogenase (HCD) (1); Secondary metabolism > phenolics > flavonoid biosynthesis > polyketide/acetate pathway > 3-ketoacyl-CoA thiolase (KAT) (2); Secondary metabolism > phenolics > flavonoid biosynthesis > polyketide/acetate pathway > acetyl-CoA carboxylase (ACC) (1)
